chorismate biosynthesis from 3-dehydroquinate

Organism: Zea mays B97
Source: MaizeGDB_E2P2_B97 E2P2 pathway table (computationally predicted pathway/genome database)

Identifier: PWY-6163
Pathway class: Chorismate Biosynthesis
Linked pathways: 3-dehydroquinate -> 3-dehydroquinate biosynthesis I
Evidence in the reference record: experimental

Summary (from the reference record of this pathway):
Background In this pathway chorismate is synthesized from 3-dehydroquinate. The pathway is found in prokaryotes (both bacteria and archaea) and several eukaryotes, including ascomycete fungi, apicomplexans, plants and algae [PMID 16963634]. However, it's starting point, 3-dehydroquinate, can be synthesized in different routes. In most microorganisms it is synthesized from D-erythrose 4-phosphate (see 3-dehydroquinate biosynthesis I), but the methanogens of the Euryarchaeota phylum utilize an alternative route [PMID 15182204] (see 3-dehydroquinate biosynthesis II (archaea)). Chorismate is an intermediate in the synthesis of the three aromatic amino acids: L-phenylalanine, L-tyrosine and L-tryptophan. These amino acids serve as substrates in other pathways for secondary metabolites such as alkaloids, flavonoids, lignin, coumarin, indole derivatives and other phenolic compounds [PMID 22296303]. Shikimate is an important intermediate in the chorismate biosynthetic pathway. It was first isolated from Japanese star anise. Shikimate is used for the production of some antiviral drugs used to halt the spread of the flu virus, but as a biosynthetic intermediate, it is usually not found in high concentrations in organisms. Shikimate can be easily harvested from the needles of several species of pine trees, and biosynthetic pathways in Escherichia coli have been enhanced to obtain sufficient amounts of the metabolite for commercial use. About this Pathway 3-deoxy-d-arabino-heptulosonate 7-phosphate synthase (DAHP synthase) catalyzes the condensation of phosphoenolpyruvate and D-erythrose 4-phosphate to form 3-deoxy-D-arabino-heptulosonate 7-phosphate (DAHP). It is a crucial enzyme that controls flux through the chorismate pathway in plants [PMID 22296303]. Three different isoforms of the enzyme encoded by aroF, aroG and aroH are expressed in Escherichia coli and these enzymes are subject to feedback inhibition by the aromatic amino acids produced [PMID 4884590]. 3-dehydroquinate synthase catalyzes the transformation of DAHP to 3-dehydroquinate (DHQ). While this reaction requires NAD as a cofactor, there is no net use of NAD as the reaction regenerates it. 3-dehydroquinate dehydratase hydrolyzes DHQ to 3-dehydroshikimate which is subsequently reduced to shikimate by shikimate dehydrogenase. Shikimate kinase catalyzes the fifth reaction in chorismate biosynthesis. The kinase forms a complex with the bifunctional DAHP synthase-chorismate mutase enzyme. The complex may serve as a regulatory unit [PMID 170268]. 5-enolpyruvoylshikimate-3-phosphate synthase catalyzes the penultimate step in chorismate biosynthesis. The synthase is activated by ammonium ions and exhibits allosteric behavior. Glyphosate (N-phosphonomethyl glycine) acts as a competitive inhibitor with respect to PEP and as a partial uncompetitive inhibitor with respect to shikimate 3-P [PMID 3111378, 7744055, 7589547]. Chorismate synthase acts in the shikimate pathway. It catalyses the conversion of 5-enolpyruvylshikimate 3-phosphate into chorismate, the key branch-point intermediate in aromatic biosynthesis.

Reaction steps:
1. 3-dehydroquinate => H2O + 3-dehydroshikimate (EC 4.2.1.10; 3-DEHYDROQUINATE-DEHYDRATASE-RXN)
   no enzyme is linked to this step in the database
2. H+ + 3-dehydroshikimate + NADPH => shikimate + NADP+ (EC 1.1.1.25; SHIKIMATE-5-DEHYDROGENASE-RXN)
   enzyme: shikimate dehydrogenase (NADP(+)), encoded by Zm00018ab136190, Zm00018ab142210, Zm00018ab430130
3. shikimate + ATP => H+ + shikimate 3-phosphate + ADP (EC 2.7.1.71; SHIKIMATE-KINASE-RXN)
   enzyme: shikimate kinase, encoded by Zm00018ab071050, Zm00018ab202020, Zm00018ab265120
4. shikimate 3-phosphate + phosphoenolpyruvate => 5-enolpyruvoyl-shikimate 3-phosphate + phosphate (EC 2.5.1.19; 2.5.1.19-RXN)
   enzyme: 3-phosphoshikimate 1-carboxyvinyltransferase, encoded by Zm00018ab395930
5. 5-enolpyruvoyl-shikimate 3-phosphate => phosphate + chorismate (EC 4.2.3.5; CHORISMATE-SYNTHASE-RXN)
   enzyme: chorismate synthase, encoded by Zm00018ab011460, Zm00018ab417100

Genes (9): Zm00018ab136190, Zm00018ab142210, Zm00018ab430130, Zm00018ab071050, Zm00018ab202020, Zm00018ab265120, Zm00018ab395930, Zm00018ab011460, Zm00018ab417100
